Organism: Leptospira kirschneri str. 200802841. Proteins placed by automatic annotation (unreviewed entries).

Member: acyl phosphate:glycerol-3-phosphate acyltransferase (EC 2.3.1.275). Genes: plsY (LEP1GSC131_0766, A0A828Y3A2)
  an acyl phosphate + sn-glycerol 3-phosphate = a 1-acyl-sn-glycero-3-phosphate + phosphate [RHEA:34075]
Member: phosphate acyltransferase (EC 2.3.1.274). Genes: plsX (LEP1GSC131_0787, A0A828XU98)
  a fatty acyl-[ACP] + phosphate = an acyl phosphate + holo-[ACP] [RHEA:42292]

Pathway: phospholipid metabolism (lipid metabolism) in Leptospira kirschneri str. 200802841.
